Propanoate metabolism - Fructilactobacillus lindneri
KEGG pathway lle00640
Organism: Fructilactobacillus lindneri (Prokaryotes > Bacteria > Bacilli > Fructilactobacillus)
Projected from a reference pathway through KEGG orthologs, so not all of it need apply to this organism.
Class: Metabolism > Carbohydrate metabolism

## Reactions
  Propanoyl phosphate <=> Propanoyl-CoA. Propanoyl-CoA + Orthophosphate <=> Propanoyl phosphate + CoA (R00921, EC 2.3.1.8). Catalysed by phosphate acetyltransferase: AYR59_06895.
  Propanoate <=> Propanoyl phosphate. ATP + Propanoate <=> ADP + Propanoyl phosphate (R01353, EC 2.7.2.1). Catalysed by acetate kinase: AYR59_06235.
  Acetyl-CoA => Malonyl-CoA. ATP + Acetyl-CoA + HCO3- <=> ADP + Orthophosphate + Malonyl-CoA (R00742, EC 6.4.1.2). Catalysed by acetyl-CoA carboxylase, biotin carboxylase subunit: AYR59_03015; acetyl-CoA carboxylase carboxyl transferase subunit alpha: AYR59_03025; acetyl-CoA carboxylase carboxyl transferase subunit beta: AYR59_03020; acetyl-CoA carboxylase biotin carboxyl carrier protein: AYR59_03005.
  2-Hydroxybutanoic acid <=> 2-Oxobutanoate. 2-Hydroxybutanoic acid + NAD+ <=> 2-Oxobutanoate + NADH + H+ (R01000, EC 1.1.1.27). Catalysed by L-lactate dehydrogenase: AYR59_00045, AYR59_03635.
